MapMan bin: Cell wall organisation > hemicellulose > xyloglucan > biosynthesis > 1,4-beta-glucan synthase (CSLC)
Species: Oryza sativa Kitaake
Database: MapMan bin assignment (PLAZA 5.0)
Identifier: 21.2.1.1.1
Parent bin: Cell wall organisation > hemicellulose > xyloglucan > biosynthesis

Genes assigned to this bin (6):
OsKitaake01g338300, OsKitaake03g354800, OsKitaake05g222800, OsKitaake07g020000, OsKitaake08g089900, OsKitaake09g106500
